Organism: Magnolia biondii
Source: MapMan bin assignment (PLAZA 5.0)

Genes assigned to this bin (1):
- MBI04_g46123_MAGBIO

MapMan bin: Cell cycle organisation > mitosis and meiosis > meiotic recombination > meiotic crossover > class I interference-sensitive crossover pathway > SHOC1-PTD heterodimer > component PTD
Identifier: 13.3.5.5.1.4.1
Parent bin: Cell cycle organisation > mitosis and meiosis > meiotic recombination > meiotic crossover > class I interference-sensitive crossover pathway > SHOC1-PTD heterodimer
